A KEGG organism pathway
Organism: Spiroplasma litorale (Prokaryotes > Bacteria > Mycoplasmatota > Spiroplasma)
Projected from a reference pathway through KEGG orthologs, so not all of it need apply to this organism.

[Reaction sequence 1 (genes listed for only part of it)]
Step 1: alpha-D-Glucose => alpha-D-Glucose 6-phosphate. ATP + alpha-D-Glucose <=> ADP + alpha-D-Glucose 6-phosphate (R01786, EC 2.7.1.2). Catalysed by glucokinase: glk (SLITO_v1c03150).
Step 2: alpha-D-Glucose 6-phosphate <=> D-Glucose 1-phosphate. D-Glucose 1-phosphate <=> alpha-D-Glucose 6-phosphate (R00959, EC 5.4.2.2). Catalysed by phosphoglucomutase: manB (SLITO_v1c08020).
Step 3: D-Glucose 1-phosphate <=> UDP-glucose. Reaction R00289. No gene is listed for this step.

[Further reactions]
  D-Fructose 6-phosphate <=> D-Mannose 6-phosphate. D-Mannose 6-phosphate <=> D-Fructose 6-phosphate (R00772, EC 5.3.1.8). Catalysed by mannose-6-phosphate isomerase: manA (SLITO_v1c00780).
  D-Glucosamine 6-phosphate => D-Fructose 6-phosphate. D-Glucosamine 6-phosphate + H2O <=> D-Fructose 6-phosphate + Ammonia (R00765, EC 3.5.99.6). Catalysed by glucosamine-6-phosphate deaminase: nagB (SLITO_v1c09420).
  Chitin => N-Acetyl-D-glucosamine. Chitin + H2O <=> N-Acetyl-D-glucosamine + Chitin (R01206, EC 3.2.1.14). Catalysed by chitinase: chiA (SLITO_v1c04480); bifunctional chitinase/lysozyme: SLITO_v1c05430.
  N-Acetyl-D-glucosamine 6-phosphate => D-Glucosamine 6-phosphate. N-Acetyl-D-glucosamine 6-phosphate + H2O <=> D-Glucosamine 6-phosphate + Acetate (R02059, EC 3.5.1.25). Catalysed by N-acetylglucosamine-6-phosphate deacetylase: nagA (SLITO_v1c03950).
  N-Acetyl-D-glucosamine => N-Acetyl-D-glucosamine 6-phosphate. Protein N(pi)-phospho-L-histidine + N-Acetyl-D-glucosamine <=> Protein histidine + N-Acetyl-D-glucosamine 6-phosphate (R05199, EC 2.7.1.193). Catalysed by sugar PTS system EIIA component: crr (SLITO_v1c00980); N-acetylglucosamine PTS system EIICBA or EIICB component: glvC (SLITO_v1c06960), nagE (SLITO_v1c08940).
  Chitin => Chitobiose. Chitin + H2O <=> Chitobiose + Chitin (R02334, EC 3.2.1.14). Catalysed by chitinase: chiA; bifunctional chitinase/lysozyme: SLITO_v1c05430.
  N-Acetylmuramate => N-Acetylmuramic acid 6-phosphate. N-Acetylmuramate + Protein N(pi)-phospho-L-histidine <=> N-Acetylmuramic acid 6-phosphate + Protein histidine (R08559, EC 2.7.1.192). Catalysed by sugar PTS system EIIA component: crr.
  alpha-D-Glucose 6-phosphate <=> beta-D-Fructose 6-phosphate (R02740, EC 5.3.1.9). Catalysed by glucose-6-phosphate isomerase: pgi (SLITO_v1c02300).
  alpha-D-Glucose 6-phosphate <=> D-Fructose 6-phosphate (R13199, EC 5.3.1.9). Catalysed by glucose-6-phosphate isomerase: pgi.
  D-Fructose => D-Fructose 6-phosphate. ATP + D-Fructose <=> ADP + D-Fructose 6-phosphate (R00760, EC 2.7.1.4). Catalysed by fructokinase: scrK (SLITO_v1c04280).
  D-Glucose => alpha-D-Glucose 6-phosphate. Protein N(pi)-phospho-L-histidine + D-Glucose <=> Protein histidine + alpha-D-Glucose 6-phosphate (R02738, EC 2.7.1.199). Catalysed by sugar PTS system EIIA component: crr; glucose PTS system EIICB or EIICBA component: ptsG (SLITO_v1c00800), ptsG (SLITO_v1c04050).

Name of this pathway: Amino sugar and nucleotide sugar metabolism - Spiroplasma litorale
KEGG pathway sll00520
Class: Metabolism > Glycan biosynthesis and metabolism
